L-threonine biosynthesis in Caballeronia choica

Class: Amino-acid biosynthesis. Proteins placed by automatic annotation (unreviewed entries).

Sub-pathway: L-threonine from L-aspartate
Step 1 of 5: aspartate kinase (EC 2.7.2.4). Genes: AWB68_02004 (A0A158HHM8)
  L-aspartate + ATP = 4-phospho-L-aspartate + ADP [RHEA:23776]
Step 2 of 5: aspartate-semialdehyde dehydrogenase (EC 1.2.1.11). Genes: asd (AWB68_03374, A0A158J4C8)
  L-aspartate 4-semialdehyde + phosphate + NADP(+) = 4-phospho-L-aspartate + NADPH + H(+) [RHEA:24284]
Step 4 of 5: homoserine kinase (EC 2.7.1.39). Genes: thrB (AWB68_02822, A0A158ILG5)
  L-homoserine + ATP = O-phospho-L-homoserine + ADP + H(+) [RHEA:13985]
Step 5 of 5: threonine synthase (EC 4.2.3.1). Genes: AWB68_03735 (A0A158JCC2)
  O-phospho-L-homoserine + H2O = L-threonine + phosphate [RHEA:10840]

Not placed at a step:
Other members. Genes: AWB68_03734 (A0A158JCJ5)
